One subsystem of EMBL GEMs Methyloligella halotolerans VKM B 2706, a genome-scale metabolic model of Methyloligella halotolerans VKM B 2706: 4 reactions and 1 gene.
The model file names no subsystems; reactions are grouped by the subsystem or pathway that their identifiers have in BiGG, VMH, KEGG or MetaCyc, so a group may be only a fragment of its pathway.

1. Glyoxalate carboligase, EC 4.1.1.47
   2 Glyoxylate + H+ → CO2 + 2 Hydroxy 3 oxopropanoate  (cytosol)

2. 2 hydroxy 3 oxopropionate reductase  NAD, EC 1.1.1, 1.1.1.60
   (R)-Glycerate + NAD+ ⇌ H+ + NADH + 2 Hydroxy 3 oxopropanoate  (cytosol)
   Genes: WP_069095521.1

3. Inositol catabolic reactions  lumped
   ATP + 2-Inosose → ADP + Dihydroxyacetone phosphate + 2 H+ + Malonate semialdehyde  (cytosol)

4. Methyl cis aconitase
   2-Methylcitrate ⇌ Methylisocitrate  (cytosol)

Subsystem: Carbohydrates and related molecules